Glutathione metabolism in Streptomyces fungicidicus

Class: Sulfur metabolism. Proteins placed by automatic annotation (unreviewed entries).

Member: glutathione gamma-glutamate hydrolase (EC 3.4.19.13); gamma-glutamyltransferase (EC 2.3.2.2). Genes: ggt (CNQ36_26970, A0A494UUZ7)
  an S-substituted glutathione + H2O = an S-substituted L-cysteinylglycine + L-glutamate [RHEA:59468]
  glutathione + H2O = L-cysteinylglycine + L-glutamate [RHEA:28807]
  an N-terminal (5-L-glutamyl)-[peptide] + an alpha-amino acid = 5-L-glutamyl amino acid + an N-terminal L-alpha-aminoacyl-[peptide] [RHEA:23904]
